One subsystem of phaeogem Laminaria digitata MALE, a genome-scale metabolic model of Laminaria digitata: 3 reactions and 9 genes.

1. 5'-deoxyadenosine nuclosidase
   5'-deoxyadenosine + H2O => 5-deoxy-D-ribose + adenine  (cytosol)
   Genes: (L_digitata_M_contig2386_1_2) or (L_digitata_M_contig102215_2_1)

2. RXN-21317
   ATP + 5-deoxy-D-ribose => ADP + 5-deoxy-α-D-ribose 1-phosphate + H+  (cytosol)
   Genes: (L_digitata_M_contig36105_1_1 and L_digitata_M_contig101498_2_1 and L_digitata_M_contig143534_1_1) or (L_digitata_M_contig36105_1_1) or (L_digitata_M_contig101498_2_1) or (L_digitata_M_contig51177_1_1) or (L_digitata_M_contig63738_1_1)

3. RXN-21315
   5-deoxy-α-D-ribose 1-phosphate <=> 5-deoxy-D-ribulose 1-phosphate  (cytosol)
   Genes: (L_digitata_M_contig58205_1_1 and L_digitata_M_contig4839_1_1) or (L_digitata_M_contig36105_1_1) or (L_digitata_M_contig58205_1_1) or (L_digitata_M_contig4839_1_1) or (L_digitata_M_contig101498_2_1) or (L_digitata_M_contig36105_1_1 and L_digitata_M_contig101498_2_1 and L_digitata_M_contig143534_1_1) or (L_digitata_M_contig143534_1_1)

Subsystem: 5'-deoxyadenosine degradation II